# Sulfur metabolism - Arabidopsis thaliana (thale cress)
KEGG pathway ath00920
Organism: Arabidopsis thaliana (thale cress) (Eukaryotes > Plants > Eudicots > Mustard family)
Class: Metabolism > Energy metabolism

Sulfur is an essential element for life and the metabolism of organic sulfur compounds plays an important role in the global sulfur cycle. Sulfur occurs in various oxidation states ranging from +6 in sulfate to -2 in sulfide (H2S). Sulfate reduction can occur in both an energy consuming assimilatory pathway and an energy producing dissimilatory pathway. The assimilatory pathway, which is found in a wide range of organisms, produces reduced sulfur compounds for the biosynthesis of S-containing amino acids and does not lead to direct excretion of sulfide. In the dissimilatory pathway, which is restricted to obligatory anaerobic bacterial and archaeal lineages, sulfate (or sulfur) is the terminal electron acceptor of the respiratory chain producing large quantities of inorganic sulfide. Both pathways start from the activation of sulfate by reaction with ATP to form adenylyl sulfate (APS). In the assimilatory pathway APS is converted to 3'-phosphoadenylyl sulfate (PAPS) and then reduced to sulfite, and sulfite is further reduced to sulfide by the assimilatory sulfite reductase. In the dissimilatory pathway APS is directly reduced to sulfite, and sulfite is further reduced to sulfide by the dissimilatory sulfite reductase. The capacity for oxidation of sulfur is quite widespread among bacteria and archaea, comprising phototrophs and chemolithoautotrophs. The SOX (sulfur-oxidation) system is a well-known sulfur oxidation pathway and is found in both photosynthetic and non-photosynthetic sulfur-oxidizing bacteria. Green sulfur bacteria and purple sulfur bacteria carry out anoxygenic photosynthesis with reduced sulfur compounds such as sulfide and elemental sulfur, as well as thiosulfate (in some species with the SOX system), as the electron donor for photoautotrophic growth. In some chemolithoautotrophic sulfur oxidizers (such as Thiobacillus denitrificans), it has been suggested that dissimilatory sulfur reduction enzymes operate in the reverse direction, forming a sulfur oxidation pathway from sulfite to APS and then to sulfate.

[Assimilatory sulfate reduction, plants, sulfate => H2S (module M00987, complete in this genome)]
1) Sulfate <=> Adenylyl sulfate. ATP + Sulfate <=> Diphosphate + Adenylyl sulfate (R00529, EC 2.7.7.4). Catalysed by 3'-phosphoadenosine 5'-phosphosulfate synthase: APS2 (AT1G19920), APS1 (AT3G22890), APS3 (AT4G14680), APS4 (AT5G43780).
2) Adenylyl sulfate => Sulfite. AMP + Sulfite + Glutathione disulfide <=> Adenylyl sulfate + 2 Glutathione (R05717, EC 1.8.4.9). Catalysed by adenylyl-sulfate reductase (glutathione): APR2 (AT1G62180), APR1 (AT4G04610), APR3 (AT4G21990).
3) Sulfite <=> Hydrogen sulfide. Hydrogen sulfide + 6 Oxidized ferredoxin + 3 H2O <=> Sulfite + 6 Reduced ferredoxin + 6 H+ (R00859, EC 1.8.7.1). Catalysed by sulfite reductase (ferredoxin): SIR (AT5G04590).

[Cysteine biosynthesis, serine => cysteine (module M00021, complete in this genome)]
1) L-Serine => O-Acetyl-L-serine. L-Serine + Acetyl-CoA <=> O-Acetyl-L-serine + CoA (R00586, EC 2.3.1.30). Catalysed by serine O-acetyltransferase: SERAT2;1 (AT1G55920), ATSERAT3;1 (AT2G17640), SERAT2;2 (AT3G13110), SERAT3;2 (AT4G35640), SERAT1;1 (AT5G56760).
2) O-Acetyl-L-serine + Hydrogen sulfide => L-Cysteine. O-Acetyl-L-serine + Hydrogen sulfide <=> L-Cysteine + Acetate (R00897, EC 2.5.1.47). Catalysed by cysteine synthase: AT1G55880, OASB (AT2G43750), CYSD1 (AT3G04940), OASA2 (AT3G22460), OASC (AT3G59760), OASA1 (AT4G14880), CYSD2 (AT5G28020), DES1 (AT5G28030); L-3-cyanoalanine synthase/ cysteine synthase: CYSC1 (AT3G61440).

[Further reactions]
- Adenylyl sulfate => 3'-Phosphoadenylyl sulfate. ATP + Adenylyl sulfate <=> ADP + 3'-Phosphoadenylyl sulfate (R00509, EC 2.7.1.25). Catalysed by adenylylsulfate kinase: APK (AT2G14750), APK3 (AT3G03900), AKN2 (AT4G39940), APK4 (AT5G67520); 3'-phosphoadenosine 5'-phosphosulfate synthase: APS2, APS1, APS3, APS4.
- Sulfate <=> Adenylyl sulfate. ADP + Sulfate <=> Orthophosphate + Adenylyl sulfate (R00530, EC 2.7.7.5). Catalysed by sulfate adenylyltransferase (ADP) / adenylylsulfatase: HINT4 (AT4G16566).
- Adenylyl sulfate => Sulfate. Adenylyl sulfate + H2O <=> AMP + Sulfate (R00531, EC 3.6.2.1). Catalysed by sulfate adenylyltransferase (ADP) / adenylylsulfatase: HINT4.
- 3'-Phosphoadenylyl sulfate => Adenylyl sulfate. 3'-Phosphoadenylyl sulfate + H2O <=> Adenylyl sulfate + Orthophosphate (R00508, EC 3.1.3.7). Catalysed by 3'(2'), 5'-bisphosphate nucleotidase: AT4G05090, HL (AT5G54390); 3'(2'), 5'-bisphosphate nucleotidase / inositol polyphosphate 1-phosphatase: AT5G09290, SAL1 (AT5G63980), AT5G63990, SAL2 (AT5G64000).
- Sulfite => Sulfate. Sulfite + Oxygen + H2O <=> Sulfate + Hydrogen peroxide (R00533, EC 1.8.3.1). Catalysed by sulfite oxidase: SOX (AT3G01910).
- S-Sulfanylglutathione => Sulfite. S-Sulfanylglutathione + Oxygen + H2O <=> Glutathione + Sulfite (R08678, EC 1.13.11.18). Catalysed by sulfur dioxygenase: GLY3 (AT1G53580).
- Methanethiol => Hydrogen sulfide. Methanethiol + Oxygen + H2O <=> Hydrogen sulfide + Formaldehyde + Hydrogen peroxide (R01851, EC 1.8.3.4). Catalysed by methanethiol oxidase: SBP3 (AT3G23800), SBP1 (AT4G14030), SBP2 (AT4G14040).
- Thiosulfate => Sulfite. Thiosulfate + Cyanide ion <=> Sulfite + Thiocyanate (R01931, EC 2.8.1.1). Catalysed by thiosulfate/3-mercaptopyruvate sulfurtransferase: RDH2 (AT1G16460), MST1 (AT1G79230).

[Compounds on the reference map, across all species]
Acetate; Succinate; 3'-Phosphoadenylyl sulfate; Adenosine 3',5'-bisphosphate; Sulfate; L-Serine; L-Methionine; Acetaldehyde; Sulfur; Sulfite; L-Cysteine; L-Homocysteine; Propanoate; Adenylyl sulfate; Taurine; L-Homoserine; Hydrogen sulfide; Thiosulfate; Methanethiol; Acrylic acid; Dimethyl sulfide; Propenoyl-CoA; O-Acetyl-L-serine; 3-Hydroxypropanoate; O-Succinyl-L-homoserine; 4-Methylthio-2-oxobutanoic acid; Trithionate; Tetrathionate; S-Methyl-L-methionine; 2-(Methylthio)ethanesulfonate; S,S-Dimethyl-beta-propiothetin; 3-(Methylthio)propanoate; Dimethyl sulfone; Dimethyl sulfoxide; Methanesulfonic acid; Alkanesulfonate; S-Sulfanylglutathione; Polysulfide; 3-(Methylthio)propanoyl-CoA; 3-(Methylthio)acryloyl-CoA; (2R)-2-Hydroxy-4-(methylsulfanyl)butanoate; (2R)-4-(Dimethylsulfaniumyl)-2-hydroxybutanoate; Protein-trisulfide; 3-Aminopropyl(dimethyl)sulfanium; 3-Dimethylsulfoniopropionaldehyde

[Modules complete in this genome]
- Cysteine biosynthesis, serine => cysteine (M00021)
- Assimilatory sulfate reduction, plants, sulfate => H2S (M00987)

[Related pathways]
- Glycine, serine and threonine metabolism; Cysteine and methionine metabolism; Propanoate metabolism

[References]
- Grein F et al. Unifying concepts in anaerobic respiration: Insights from dissimilatory sulfur metabolism. Biochim Biophys Acta 1827:145-60 (2013) doi:10.1016/j.bbabio.2012.09.001
- Fauque GD and Barton LL. Hemoproteins in dissimilatory sulfate- and sulfur-reducing prokaryotes. Adv Microb Physiol 60:1-90 (2012) doi:10.1016/B978-0-12-398264-3.00001-2
- Sakurai H et al. Inorganic sulfur oxidizing system in green sulfur bacteria. Photosynth Res 104:163-76 (2010) doi:10.1007/s11120-010-9531-2
- Falkenby LG et al. Quantitative proteomics of Chlorobaculum tepidum: insights into the sulfur metabolism of a phototrophic green sulfur bacterium. FEMS Microbiol Lett 323:142-50 (2011) doi:10.1111/j.1574-6968.2011.02370.x
- Gregersen LH et al. Mechanisms and evolution of oxidative sulfur metabolism in green sulfur bacteria. Front Microbiol 2:116 (2011) doi:10.3389/fmicb.2011.00116
- Beller HR et al. The genome sequence of the obligately chemolithoautotrophic, facultatively anaerobic bacterium Thiobacillus denitrificans. J Bacteriol 188:1473-88 (2006) doi:10.1128/JB.188.4.1473-1488.2006
- Pott AS and Dahl C. Sirohaem sulfite reductase and other proteins encoded by genes at the dsr locus of Chromatium vinosum are involved in the oxidation of intracellular sulfur. Microbiology 144 ( Pt 7):1881-94 (1998) PMID:9695921
- Frigaard NU and Dahl C. Sulfur metabolism in phototrophic sulfur bacteria. Adv Microb Physiol 54:103-200 (2009) doi:10.1016/S0065-2911(08)00002-7
